# Biosynthesis of various siderophores - Pseudomonas mosselii
KEGG pathway pmol00975
Organism: Pseudomonas mosselii (Prokaryotes > Bacteria > other Gammaproteobacteria > Pseudomonas)
The steps and any description are KEGG's general ones. This genome's genes are matched to them by orthology.
Only part of this genome's gene assignments is listed here.
Class: Metabolism > Biosynthesis of other secondary metabolites

Reactions:
  Cadaverine + FADH2 + Oxygen <=> N-Hydroxycadaverine + FAD + H2O (R13598, EC 1.14.13.-). Catalysed by putrescine/cadaverine/1,3-diaminopropane N-hydroxylase: basC (CLJ08_25625).
